One subsystem of AGORA2 Megamonas funiformis YIT 11815, a genome-scale metabolic model of Megamonas funiformis YIT 11815, version 2.01: 5 reactions and 5 genes.
Reactions are grouped by the subsystem they have in other AGORA2 strains.

1. Coproporphyrinogen Oxidase (O2 Required), EC 1.3.3.3
   Coproporphyrinogen III + 2 H+ + O2 => 2 CO2 + 2 H2O + Protoporphyrinogen IX  (cytoplasm)
   Genes: g.27486.CDS.2098
   Rhea 18260; KEGG R03220; MetaNetX MNXR96880

2. glutamate-1-semialdehyde aminotransferase, EC 5.4.3.8
   L-Glutamate 1-semialdehyde <=> 5-Amino-4-oxopentanoate  (cytoplasm)
   Genes: g.27486.CDS.2411
   MetaNetX MNXR2422

3. Porphobilinogen Synthase, EC 4.2.1.24
   2 5-Amino-4-oxopentanoate => 2 H2O + H+ + Porphobilinogen  (cytoplasm)
   Genes: g.27486.CDS.2448
   Rhea 24067; KEGG R00036; MetaNetX MNXR103095

4. Hydroxymethylbilane Synthase, EC 2.5.1.61, 4.3.1.8
   H2O + 4 Porphobilinogen => Hydroxymethylbilane + 4 Ammonium  (cytoplasm)
   Genes: g.27486.CDS.2383
   Rhea 13188; KEGG R00084; MetaNetX MNXR100658

5. Uroporphyrinogen-Iii Synthase, EC 4.2.1.75
   Hydroxymethylbilane => H2O + Uroporphyrinogen III  (cytoplasm)
   Genes: g.27486.CDS.1992
   KEGG R03165; MetaNetX MNXR105139

Subsystem: Heme synthesis